CMP-3-deoxy-D-manno-octulosonate biosynthesis in Cycloclasticus zancles 78-ME

Class: Nucleotide-sugar biosynthesis. Proteins placed by automatic annotation (unreviewed entries).

Sub-pathway: CMP-3-deoxy-D-manno-octulosonate from 3-deoxy-D-manno-octulosonate and CTP
Step 1 of 1: 3-deoxy-manno-octulosonate cytidylyltransferase (EC 2.7.7.38). Genes: kdsB (CYCME_1733, S5T8F7)
  3-deoxy-alpha-D-manno-oct-2-ulosonate + CTP = CMP-3-deoxy-beta-D-manno-octulosonate + diphosphate [RHEA:23448]
